Target: Gpr157
Organism: Rattus norvegicus (translated from human by orthology)
Evidence: text mining, prediction, high-throughput screens or automatic expansion of pathway diagrams; not curated as such by hand
Identifier: Q5FVG1
Protein name: G protein-coupled receptor 157

Text-mined or predicted regulation:
1. A0A8I5ZMQ8 regulates transcription of Gpr157 [PAZAR, DoRothEA confidence D; PMID 21795385]
2. Ets1 regulates transcription of Gpr157 [PAZAR, DoRothEA confidence D; PMID 20019798]
3. Hnf4a regulates transcription of Gpr157 [PAZAR, DoRothEA confidence D; PMID 21646355]
4. Mitf regulates transcription of Gpr157 [PAZAR, DoRothEA confidence D; PMID 21258399]
5. Transcription factors without a cited paper, each regulates transcription of Gpr157: Esr1, Foxa1, Runx1, Tfap2c [PAZAR, DoRothEA confidence D]; Prdm14 [HOCOMOCO, PAZAR, DoRothEA confidence C]; Thap1 [ReMap, DoRothEA confidence D]